LPS lipid A biosynthesis in Sphingobacterium nematocida

Class: Bacterial outer membrane biogenesis. Proteins placed by automatic annotation (unreviewed entries).

Member: UDP-3-O-(3-hydroxymyristoyl)glucosamine N-acyltransferase (EC 2.3.1.191). Genes: lpxD (SAMN05660841_02745, A0A1T5ERQ5)
  a UDP-3-O-[(3R)-3-hydroxyacyl]-alpha-D-glucosamine + a (3R)-hydroxyacyl-[ACP] = a UDP-2-N,3-O-bis[(3R)-3-hydroxyacyl]-alpha-D-glucosamine + holo-[ACP] + H(+) [RHEA:53836]
